A KEGG organism pathway
Organism: Niabella soli (Prokaryotes > Bacteria > Bacteroidota > Niabella)
Genes are placed on KEGG's reference pathway by orthology. The organism may not use every step.

[Reactions]
Acetyl-CoA <=> Acetoacetyl-CoA. 2 Acetyl-CoA <=> CoA + Acetoacetyl-CoA (R00238, EC 2.3.1.9). Catalysed by acetyl-CoA C-acetyltransferase: NIASO_04510.
(S)-3-Hydroxy-3-methylglutaryl-CoA => Acetoacetate + Acetyl-CoA. (S)-3-Hydroxy-3-methylglutaryl-CoA <=> Acetyl-CoA + Acetoacetate (R01360, EC 4.1.3.4). Catalysed by hydroxymethylglutaryl-CoA lyase: NIASO_10115.
Succinate semialdehyde => Succinate. Succinate semialdehyde + NAD+ + H2O <=> Succinate + NADH + H+ (R00713, EC 1.2.1.16). Catalysed by succinate-semialdehyde dehydrogenase / glutarate-semialdehyde dehydrogenase: NIASO_03325.
Succinate semialdehyde => Succinate. Succinate semialdehyde + NADP+ + H2O <=> Succinate + NADPH + H+ (R00714, EC 1.2.1.16, 1.2.1.79). Catalysed by succinate-semialdehyde dehydrogenase / glutarate-semialdehyde dehydrogenase: NIASO_03325.
Acetoacetate <=> Acetoacetyl-CoA. Succinyl-CoA + Acetoacetate <=> Succinate + Acetoacetyl-CoA (R00410, EC 2.8.3.5). Catalysed by 3-oxoacid CoA-transferase subunit A: NIASO_10125; 3-oxoacid CoA-transferase subunit B: NIASO_10130.
Succinate <=> Fumarate. Quinone + Succinate <=> Hydroquinone + Fumarate (R02164, EC 1.3.5.1). Catalysed by succinate dehydrogenase flavoprotein subunit: sdhA (NIASO_11920); succinate dehydrogenase iron-sulfur subunit: NIASO_11930; succinate dehydrogenase cytochrome b subunit: NIASO_11915.
Pyruvate => (S)-2-Acetolactate. (S)-2-Acetolactate + CO2 <=> 2 Pyruvate (R00226, EC 2.2.1.6). Catalysed by acetolactate synthase I/II/III large subunit: NIASO_19460; acetolactate synthase I/III small subunit: NIASO_19450.
Pyruvate => Acetyl-CoA. 2 Reduced ferredoxin + Acetyl-CoA + CO2 + 2 H+ <=> 2 Oxidized ferredoxin + Pyruvate + CoA (R01196, EC 1.2.7.11). Catalysed by 2-oxoglutarate/2-oxoacid ferredoxin oxidoreductase subunit alpha: NIASO_17630; 2-oxoglutarate/2-oxoacid ferredoxin oxidoreductase subunit beta: NIASO_17215.
Crotonoyl-CoA <=> (S)-3-Hydroxybutanoyl-CoA. (S)-3-Hydroxybutanoyl-CoA <=> Crotonoyl-CoA + H2O (R03026, EC 4.2.1.150). Catalysed by short-chain-enoyl-CoA hydratase: NIASO_17040.
(S)-3-Hydroxybutanoyl-CoA <=> Acetoacetyl-CoA. (S)-3-Hydroxybutanoyl-CoA + NAD+ <=> Acetoacetyl-CoA + NADH + H+ (R01975, EC 1.1.1.35). Catalysed by 3-hydroxyacyl-CoA dehydrogenase: NIASO_11550.
(S)-3-Hydroxybutanoyl-CoA <=> Acetoacetyl-CoA. (S)-3-Hydroxybutanoyl-CoA + NADP+ <=> Acetoacetyl-CoA + NADPH + H+ (R01976, EC 1.1.1.157). Catalysed by 3-hydroxybutyryl-CoA dehydrogenase: NIASO_12040, NIASO_15570, NIASO_15645.

Name of this pathway: Butanoate metabolism - Niabella soli
KEGG pathway nso00650
Class: Metabolism > Carbohydrate metabolism
